Photobacterium_phosphoreum_S19_bc15_testmultiplegenomes (TheMEMOLab/SalmonMicrobialGenomeAtlas_SMGA): Aminosugar metabolism
Organism: Photobacterium phosphoreum
15 reactions and 19 genes.

- N-Acetyl-D-galactosamine 6-phosphate + H2O -> Acetate + D-galactosamine-6-phosphate in the cytosol. N-acetylgalactosamine-6-phosphate amidohydrolase, encoded by Photobacterium_phosphoreum_S19_bc15__testmultiplegenomes.RAST.CDS.4258 or Photobacterium_phosphoreum_S19_bc15__testmultiplegenomes.RAST.CDS.3407.
- N,N-diacetylchitobiose + H2O <-> 2 N-acetyl-D-glucosamine in the cytosol. Hexosaminidase (EC 3.2.1.52), encoded by Photobacterium_phosphoreum_S19_bc15__testmultiplegenomes.RAST.CDS.4248 or Photobacterium_phosphoreum_S19_bc15__testmultiplegenomes.RAST.CDS.2989 or Photobacterium_phosphoreum_S19_bc15__testmultiplegenomes.RAST.CDS.2509.
- N-acetyl-D-glucosamine + ATP -> N-acetyl-D-glucosamine 6-phosphate(2-) + ADP + H+ in the cytosol. N-Acetylglucosamine Kinase (EC 2.7.1.59), encoded by Photobacterium_phosphoreum_S19_bc15__testmultiplegenomes.RAST.CDS.1808.
- N-acetyl-D-glucosamine 6-phosphate(2-) + H2O -> Acetate + D-Glucosamine 6-phosphate in the cytosol. N-Acetylglucosamine-6-Phosphate Deacetylase (EC 3.5.1.25), encoded by Photobacterium_phosphoreum_S19_bc15__testmultiplegenomes.RAST.CDS.4258 or Photobacterium_phosphoreum_S19_bc15__testmultiplegenomes.RAST.CDS.3407.
- D-Glucosamine 6-phosphate + H2O -> D-Fructose 6-phosphate + Ammonium in the cytosol. Glucosamine-6-Phosphate Deaminase (EC 3.5.99.6), encoded by Photobacterium_phosphoreum_S19_bc15__testmultiplegenomes.RAST.CDS.2511.
- D-Fructose 6-phosphate + L-glutamine -> D-Glucosamine 6-phosphate + L-glutamate in the cytosol. Glutamine-Fructose-6-Phosphate Transaminase (EC 2.6.1.16), encoded by Photobacterium_phosphoreum_S19_bc15__testmultiplegenomes.RAST.CDS.323.
- N-acetyl-D-mannosamine 6-phosphate(2-) <-> N-acetyl-D-glucosamine 6-phosphate(2-) in the cytosol. N-acetylmannosamine 6-phosphate epimerase (EC 5.1.3.9), encoded by Photobacterium_phosphoreum_S19_bc15__testmultiplegenomes.RAST.CDS.3391.
- N-Acetyl-D-glucosamine 1-phosphate + H+ + UTP -> Diphosphate + UDP-N-acetyl-alpha-D-glucosamine(2-) in the cytosol. UDP-N-Acetylglucosamine Diphosphorylase (EC 2.7.7.23), encoded by Photobacterium_phosphoreum_S19_bc15__testmultiplegenomes.RAST.CDS.325 and Photobacterium_phosphoreum_S19_bc15__testmultiplegenomes.RAST.CDS.325.
- UDP-N-acetyl-alpha-D-glucosamine(2-) <-> UDP-N-acetyl-D-mannosamine in the cytosol. UDP-N-acetylglucosamine 2-epimerase (EC 5.1.3.14), encoded by Photobacterium_phosphoreum_S19_bc15__testmultiplegenomes.RAST.CDS.1089.
- H2O + UDP-N-acetyl-alpha-D-glucosamine(2-) <-> N-acetyl-D-mannosamine + H+ + UDP in the cytosol. UDP-N-acetyl-D-glucosamine 2-epimerase (Hydrolysis) (EC 3.2.1.183, 5.1.3.14, 5.1.3.7), encoded by Photobacterium_phosphoreum_S19_bc15__testmultiplegenomes.RAST.CDS.1089.
- N-acetyl-D-mannosamine + H2O + Phosphoenolpyruvate -> N-acetylneuraminate + phosphate in the cytosol. N-acetylneuraminate synthase, encoded by Photobacterium_phosphoreum_S19_bc15__testmultiplegenomes.RAST.CDS.1087.
- N-acetylneuraminate -> N-acetyl-D-mannosamine + Pyruvate in the cytosol. N-Acetylneuraminate lyase (EC 4.1.3.3), encoded by Photobacterium_phosphoreum_S19_bc15__testmultiplegenomes.RAST.CDS.3393.
- N-acetyl-D-mannosamine + ATP -> N-acetyl-D-mannosamine 6-phosphate(2-) + ADP + H+ in the cytosol. N-Acetyl-D-Mannosamine Kinase (EC 2.7.1.60), encoded by Photobacterium_phosphoreum_S19_bc15__testmultiplegenomes.RAST.CDS.3390.
- (R)-3-Hydroxytetradecanoyl-[acyl-carrier protein] + UDP-N-acetyl-alpha-D-glucosamine(2-) <-> acyl carrier protein + UDP-3-O-(3-hydroxytetradecanoyl)-N-acetylglucosamine in the cytosol. UDP-N-acetylglucosamine acyltransferase (EC 2.3.1.129), encoded by Photobacterium_phosphoreum_S19_bc15__testmultiplegenomes.RAST.CDS.941 or (Photobacterium_phosphoreum_S19_bc15__testmultiplegenomes.RAST.CDS.3548 or Photobacterium_phosphoreum_S19_bc15__testmultiplegenomes.RAST.CDS.3549 or Photobacterium_phosphoreum_S19_bc15__testmultiplegenomes.RAST.CDS.1336).
- Phosphoenolpyruvate + UDP-N-acetyl-alpha-D-glucosamine(2-) <-> phosphate + UDP-N-acetyl-3-O-(1-carboxyvinyl)-D-glucosamine in the cytosol. UDP-N-acetylglucosamine 1-carboxyvinyltransferase (EC 2.5.1.7), encoded by Photobacterium_phosphoreum_S19_bc15__testmultiplegenomes.RAST.CDS.685.

Genes: Photobacterium_phosphoreum_S19_bc15__testmultiplegenomes.RAST.CDS.1808, Photobacterium_phosphoreum_S19_bc15__testmultiplegenomes.RAST.CDS.1087, Photobacterium_phosphoreum_S19_bc15__testmultiplegenomes.RAST.CDS.3393, Photobacterium_phosphoreum_S19_bc15__testmultiplegenomes.RAST.CDS.4258, Photobacterium_phosphoreum_S19_bc15__testmultiplegenomes.RAST.CDS.3407, Photobacterium_phosphoreum_S19_bc15__testmultiplegenomes.RAST.CDS.4248, Photobacterium_phosphoreum_S19_bc15__testmultiplegenomes.RAST.CDS.2989, Photobacterium_phosphoreum_S19_bc15__testmultiplegenomes.RAST.CDS.2509, Photobacterium_phosphoreum_S19_bc15__testmultiplegenomes.RAST.CDS.3391, Photobacterium_phosphoreum_S19_bc15__testmultiplegenomes.RAST.CDS.3390, Photobacterium_phosphoreum_S19_bc15__testmultiplegenomes.RAST.CDS.2511, Photobacterium_phosphoreum_S19_bc15__testmultiplegenomes.RAST.CDS.323, Photobacterium_phosphoreum_S19_bc15__testmultiplegenomes.RAST.CDS.1089, Photobacterium_phosphoreum_S19_bc15__testmultiplegenomes.RAST.CDS.941, Photobacterium_phosphoreum_S19_bc15__testmultiplegenomes.RAST.CDS.3548, Photobacterium_phosphoreum_S19_bc15__testmultiplegenomes.RAST.CDS.3549, Photobacterium_phosphoreum_S19_bc15__testmultiplegenomes.RAST.CDS.1336, Photobacterium_phosphoreum_S19_bc15__testmultiplegenomes.RAST.CDS.685, Photobacterium_phosphoreum_S19_bc15__testmultiplegenomes.RAST.CDS.325